Pathway: Fructose and mannose metabolism - Saccharolobus shibatae
KEGG pathway sshi00051
Organism: Saccharolobus shibatae (Prokaryotes > Archaea > Thermoproteota > Saccharolobus)
Derived from the reference map by orthology, which does not show that the pathway is active here.
Class: Metabolism > Carbohydrate metabolism

[Reactions]
D-Mannose 1-phosphate => GDP-mannose. GTP + D-Mannose 1-phosphate <=> Diphosphate + GDP-mannose (R00885, EC 2.7.7.13). Catalysed by mannose-1-phosphate guanylyltransferase: J5U23_03120.
D-Fructose 1,6-bisphosphate => D-Fructose 6-phosphate. D-Fructose 1,6-bisphosphate + H2O <=> D-Fructose 6-phosphate + Orthophosphate (R00762, EC 3.1.3.11). Catalysed by fructose 1,6-bisphosphate aldolase/phosphatase: J5U23_03181.
D-Fructose 1,6-bisphosphate <=> D-Glyceraldehyde 3-phosphate. D-Fructose 1,6-bisphosphate <=> Glycerone phosphate + D-Glyceraldehyde 3-phosphate (R01068, EC 4.1.2.13). Catalysed by fructose 1,6-bisphosphate aldolase/phosphatase: J5U23_03181; fructose-bisphosphate aldolase, class I: J5U23_00271.
D-Glyceraldehyde 3-phosphate <=> Glycerone phosphate (R01015, EC 5.3.1.1). Catalysed by triosephosphate isomerase (TIM): J5U23_00901.
D-Fructose 1-phosphate <=> Glycerone phosphate + D-Glyceraldehyde (R02568, EC 4.1.2.13). Catalysed by fructose 1,6-bisphosphate aldolase/phosphatase: J5U23_03181; fructose-bisphosphate aldolase, class I: J5U23_00271.
L-Rhamnonate => 2-Dehydro-3-deoxy-L-rhamnonate. L-Rhamnonate <=> 2-Dehydro-3-deoxy-L-rhamnonate + H2O (R03774, EC 4.2.1.90). Catalysed by L-rhamnonate dehydratase: J5U23_01597.
D-Sorbitol <=> D-Fructose. D-Sorbitol + NAD+ <=> D-Fructose + NADH + H+ (R00875, EC 1.1.1.14). Catalysed by L-iditol 2-dehydrogenase: J5U23_00264.

[Modules complete in this genome]
GDP-Man biosynthesis, Fru-6P => GDP-Man (M01000)
